Carbohydrate metabolism > trehalose metabolism > trehalose-6-phosphate phosphatase
Oryza sativa Kitaake, MapMan bin assignment (PLAZA 5.0)

Identifier: 3.3.2
Parent bin: Carbohydrate metabolism > trehalose metabolism

Genes assigned to this bin (10):
- OsKitaake07g143300
- OsKitaake02g276100
- OsKitaake04g218800
- OsKitaake08g148800
- OsKitaake02g336900
- OsKitaake06g084300
- OsKitaake10g185900
- OsKitaake03g200200
- OsKitaake09g075800
- OsKitaake07g235300
